Path2Models BMID000000141885: Polycyclic aromatic hydrocarbon degradation
Organism: Marinomonas sp. (strain MWYL1)
4 reactions and 14 genes.
The model assigns no subsystems; reactions are grouped by the KEGG pathway of their KEGG reaction, so a group may be only a fragment of its pathway. Arrows are two-way because the pipeline did not curate directions.

- H(+) + 4-Carboxy-2-hydroxymuconate semialdehyde ⇌ 3,4-dihydroxybenzoate + dioxygen in the intracellular. Protocatechuate:oxygen 4,5-oxidoreductase (decyclizing) (EC 1.13.11.8), encoded by Mmwyl1_0508 or Mmwyl1_0509 or Mmwyl1_3920 or Mmwyl1_3921 or Mmwyl1_3938 or Mmwyl1_3939 or MetaCyc_GHKD_4012_MONOMER or MetaCyc_GHKD_4030_MONOMER or MetaCyc_GHKD_508_MONOMER or MetaCyc_GHKD_509_MONOMER or MetaCyc_GHKD_4011_MONOMER or MetaCyc_GHKD_4029_MONOMER.
- 2 H(+) + 3-carboxy-cis,cis-muconate(3-) ⇌ 3,4-dihydroxybenzoate + dioxygen in the intracellular. Protocatechuate:oxygen 3,4-oxidoreductase (decyclizing) (EC 1.13.11.3), no gene assigned.
- 2 H(+) + NADH(2-) + salicylate + dioxygen ⇌ CO(2) + catechol + H2O + NAD(+) in the intracellular. salicylate,NADH:oxygen oxidoreductase (1-hydroxylating, decarboxylating) (EC 1.14.13.1), encoded by Mmwyl1_0991 or MetaCyc_GHKD_994_MONOMER.
- 2 H(+) + NADH(2-) + 1-hydroxy-2-naphthoate + dioxygen ⇌ CO(2) + H2O + NAD(+) + naphthalene-1,2-diol in the intracellular. 1-hydroxy-2-naphthoate,NADH:oxygen oxidoreductase (2-hydroxylating, decarboxylating) (EC 1.14.13.1, 1.14.13.135), encoded by Mmwyl1_0991.

Genes: Mmwyl1_0508, Mmwyl1_0509, Mmwyl1_3920, Mmwyl1_3921, Mmwyl1_3938, Mmwyl1_3939, MetaCyc_GHKD_4012_MONOMER, MetaCyc_GHKD_4030_MONOMER, MetaCyc_GHKD_508_MONOMER, MetaCyc_GHKD_509_MONOMER, MetaCyc_GHKD_4011_MONOMER, MetaCyc_GHKD_4029_MONOMER, Mmwyl1_0991, MetaCyc_GHKD_994_MONOMER